Regulon: 948265 targets
Species: Arabidopsis lyrata
Database: PlantRegMap
Method: promoter motif matches that lie in conserved elements or pass the FunTFBS conservation filter

Targets with a functional binding site (FunTFBS) (23):
321394 350793 470438 478165 479270 482419 485786 489959 491637 491638 493181 494777 905775 915317 916065 926721 928811 930040 940372 941181 943791 943792 951151

Targets with a motif in a conserved element (102):
312524, 312863, 315436, 318392, 318821, 320665, 324277, 325028, 339925, 355122, 359028, 359205, 359227, 472300, 472860, 473354, 473473, 474843, 474940, 475693, 476029, 476579, 476696, 476776, 477311,
478007, 478797, 479327, 480470, 480851, 481346, 481870, 482809, 482810, 483415, 484913, 485507, 485597, 485933, 486140, 486262, 486657, 486870, 486904, 486946, 487557, 487856, 488159, 490564, 490593,
491763, 492440, 492454, 492580, 493136, 494707, 494741, 495066, 496296, 496591, 496754, 496886, 497005, 889514, 891912, 893553, 893764, 894136, 895001, 900724, 901814, 904577, 904771, 908084, 908840,
913019, 913079, 913831, 915254, 919466, 919476, 919477, 920084, 922801, 922904, 925268, 929800, 929889, 931381, 932812, 933334, 934520, 935552, 940783, 940838, 942793, 943267, 943763, 944876, 949389,
949566, 951637
